Organism: Wallemia mellicola CBS 633.66. Proteins placed by automatic annotation (unreviewed entries).

Sub-pathway: AMP from adenine
Step 1 of 1: adenine phosphoribosyltransferase (EC 2.4.2.7). Genes: WALSEDRAFT_36655 (I4YF90)
  AMP + diphosphate = 5-phospho-alpha-D-ribose 1-diphosphate + adenine [RHEA:16609]

Sub-pathway: AMP from adenosine
Step 1 of 1: adenosine kinase (EC 2.7.1.20). Genes: WALSEDRAFT_60239 (I4YCT4)
  adenosine + ATP = AMP + ADP + H(+) [RHEA:20824]

Pathway: AMP biosynthesis via salvage pathway (purine metabolism) in Wallemia mellicola CBS 633.66.
